Regulon: C.cajan_18743 targets
Species: Cajanus cajan
Database: PlantRegMap
Method: promoter scan with the factor's binding motif, no further support

Genes with the motif in their promoter (137):
C.cajan_00123, C.cajan_00255, C.cajan_01165, C.cajan_01542, C.cajan_01809, C.cajan_02274, C.cajan_03111, C.cajan_03615, C.cajan_04219, C.cajan_04293, C.cajan_04419, C.cajan_04878, C.cajan_05607, C.cajan_06561, C.cajan_06780, C.cajan_07109, C.cajan_07190, C.cajan_07232, C.cajan_07501, C.cajan_07599, C.cajan_08370, C.cajan_08397, C.cajan_08677, C.cajan_08830, C.cajan_08903,
C.cajan_09684, C.cajan_10298, C.cajan_10548, C.cajan_11095, C.cajan_11513, C.cajan_12644, C.cajan_12801, C.cajan_12855, C.cajan_13197, C.cajan_13205, C.cajan_13334, C.cajan_13416, C.cajan_13923, C.cajan_14868, C.cajan_15052, C.cajan_15755, C.cajan_16105, C.cajan_16132, C.cajan_16211, C.cajan_16449, C.cajan_16523, C.cajan_16872, C.cajan_17305, C.cajan_17502, C.cajan_17790,
C.cajan_18025, C.cajan_18311, C.cajan_18681, C.cajan_19225, C.cajan_19248, C.cajan_19451, C.cajan_20220, C.cajan_20894, C.cajan_20995, C.cajan_21449, C.cajan_21809, C.cajan_22444, C.cajan_22541, C.cajan_22571, C.cajan_22658, C.cajan_23181, C.cajan_23282, C.cajan_23361, C.cajan_23764, C.cajan_23851, C.cajan_24136, C.cajan_24272, C.cajan_24396, C.cajan_24965, C.cajan_25550,
C.cajan_25678, C.cajan_26023, C.cajan_26716, C.cajan_26861, C.cajan_26965, C.cajan_26967, C.cajan_27238, C.cajan_27455, C.cajan_27567, C.cajan_27612, C.cajan_27616, C.cajan_28049, C.cajan_28173, C.cajan_28185, C.cajan_28697, C.cajan_29393, C.cajan_29745, C.cajan_29948, C.cajan_30070, C.cajan_30453, C.cajan_30503, C.cajan_31344, C.cajan_32039, C.cajan_32051, C.cajan_32312,
C.cajan_32413, C.cajan_33058, C.cajan_33602, C.cajan_33872, C.cajan_34108, C.cajan_34525, C.cajan_35153, C.cajan_35413, C.cajan_36093, C.cajan_36797, C.cajan_36885, C.cajan_37351, C.cajan_37638, C.cajan_37990, C.cajan_39177, C.cajan_39619, C.cajan_39830, C.cajan_40167, C.cajan_40961, C.cajan_41176, C.cajan_41593, C.cajan_41821, C.cajan_42740, C.cajan_42774, C.cajan_42862,
C.cajan_42978, C.cajan_43053, C.cajan_43555, C.cajan_43693, C.cajan_44347, C.cajan_44856, C.cajan_45106, C.cajan_46034, C.cajan_46582, C.cajan_47497, C.cajan_47685, C.cajan_48656
